N-acetylneuraminate degradation in Gordonibacter urolithinfaciens

Class: Amino-sugar metabolism. Proteins placed by automatic annotation (unreviewed entries).

Sub-pathway: D-fructose 6-phosphate from N-acetylneuraminate
Step 5 of 5: glucosamine-6-phosphate deaminase (EC 3.5.99.6). Genes: nagB (GO738_03075, A0A6N8IHN8)
  alpha-D-glucosamine 6-phosphate + H2O = beta-D-fructose 6-phosphate + NH4(+) [RHEA:12172]
